# Acarbose and validamycin biosynthesis - Bifidobacterium coryneforme
KEGG pathway bcor00525
Organism: Bifidobacterium coryneforme (Prokaryotes > Bacteria > Actinomycetota > Bifidobacterium)
Projected from a reference pathway through KEGG orthologs, so not all of it need apply to this organism.
Class: Metabolism > Biosynthesis of other secondary metabolites

Reactions:
- D-Glucose 1-phosphate => dTDP-glucose. dTTP + D-Glucose 1-phosphate <=> Diphosphate + dTDP-glucose (R02328, EC 2.7.7.24). Catalysed by glucose-1-phosphate thymidylyltransferase: BCOR_0225.
- dTDP-glucose => dTDP-4-oxo-6-deoxy-D-glucose. dTDP-glucose <=> dTDP-4-oxo-6-deoxy-D-glucose + H2O (R06513, EC 4.2.1.46). Catalysed by dTDP-glucose 4,6-dehydratase: BCOR_0223.

Compounds on the reference map, across all species:
D-Glucose 1-phosphate; dTDP-glucose; dTDP-4-amino-4,6-dideoxy-D-glucose; Acarbose; dTDP-4-oxo-6-deoxy-D-glucose; Validamycin A; 2-epi-5-epi-Valiolone; 2-epi-5-epi-Valiolone 7-phosphate; 5-epi-Valiolone 7-phosphate; 5-epi-Valiolone; 2-Keto-5-epi-valiolone; Valienone; Valienone 7-phosphate; Salbostatin; Cetoniacytone A; Validoxylamine A; alpha-D-Sedoheptulopyranose 7-phosphate; Acarbose 7IV-phosphate; 5-epi-Valiolol 7-phosphate; 1-epi-Valienol 7-phosphate; 1,7-Diphospho-1-epi-valienol; NDP-1-epi-valienol 7-phosphate; dTDP-acarviose-7-phosphate; 1-epi-Valienol 1-phosphate; NDP-1-epi-valienol; Salbostatin 6'-phosphate; Validamine 7-phosphate; Validone 7-phosphate; Validoxylamine A 7'-phosphate; 2-Amino-5-epi-valiolone; 2-Aminovalienone; Cetoniacytone B; Validamycin B; Valienol 1-phosphate; GDP-valienol; Valienol 7-phosphate

Related pathways:
- Pentose phosphate pathway; Amino sugar and nucleotide sugar metabolism
